Terpenoid backbone biosynthesis in Lachancea thermotolerans
Subsystem of Lachancea_thermotolerans (Yeast-Species-GEMs, models), a genome-scale metabolic model of Lachancea thermotolerans. It holds 36 reactions and 15 genes.

1. acetyl-CoA C-acetyltransferase (r_0103), EC 2.3.1.9
   2 acetyl-CoA ⇌ acetoacetyl-CoA + CoA  (cytoplasm)
   Genes: ERG10 [C5DIB4_LACTC]

2. hydroxymethylglutaryl CoA synthase (r_0559), EC 2.3.3.10
   acetoacetyl-CoA + acetyl-CoA + H2O → 3-hydroxy-3-methylglutaryl-CoA + CoA + H+  (cytoplasm)
   Genes: ERG13 [C5DIY6_LACTC]

3. hydroxymethylglutaryl CoA reductase (r_0558), EC 1.1.1.34
   3-hydroxy-3-methylglutaryl-CoA + 2 H+ + 2 NADPH → (R)-mevalonate + CoA + 2 NADP(+)  (cytoplasm)
   Genes: HMG2 [YLR450W] or HMG1 [C5DFP3_LACTC]

4. mevalonate kinase (atp) (r_0735), EC 2.7.1.36
   (R)-mevalonate + ATP → (R)-5-phosphomevalonic acid + ADP + H+  (cytoplasm)
   Genes: ERG12 [C5DF50_LACTC]

5. phosphomevalonate kinase (r_0904), EC 2.7.4.2
   (R)-5-phosphomevalonic acid + ATP → (R)-5-diphosphomevalonic acid + ADP  (cytoplasm)
   Genes: ERG8 [C5DF69_LACTC]

6. mevalonate pyrophoshate decarboxylase (r_0739), EC 4.1.1.33
   (R)-5-diphosphomevalonic acid + ATP → ADP + CO2 + isopentenyl diphosphate + phosphate  (cytoplasm)
   Genes: MVD1 [C5DC24_LACTC]

7. dimethylallyltranstransferase (r_0355), EC 2.5.1.1, 2.5.1.10
   isopentenyl diphosphate + prenyl diphosphate(3-) → diphosphate + geranyl diphosphate  (cytoplasm)
   Genes: ERG20 [C5DKH3_LACTC]

8. geranyltranstransferase (r_0462), EC 2.5.1.1, 2.5.1.10
   geranyl diphosphate + isopentenyl diphosphate → farnesyl diphosphate + diphosphate  (cytoplasm)
   Genes: ERG20 [C5DKH3_LACTC]

9. farnesyltranstransferase (r_0373), EC 2.5.1.-, 2.5.1.1, 2.5.1.10, 2.5.1.29
   farnesyl diphosphate + isopentenyl diphosphate → geranylgeranyl diphosphate + diphosphate  (cytoplasm)
   Genes: BTS1 [C5DIG9_LACTC]

10. isopentenyl-diphosphate D-isomerase (r_0667), EC 5.3.3.2
   isopentenyl diphosphate ⇌ prenyl diphosphate(3-)  (cytoplasm)
   Genes: IDI1 [C5DET7_LACTC]

11. mevalonate kinase (ctp) (r_0736), EC 2.7.1.36
   (R)-mevalonate + CTP → (R)-5-phosphomevalonic acid + CDP + H+  (cytoplasm)
   Genes: ERG12 [C5DF50_LACTC]

12. mevalonate kinase (gtp) (r_0737), EC 2.7.1.36
   (R)-mevalonate + GTP → (R)-5-phosphomevalonic acid + GDP + H+  (cytoplasm)
   Genes: ERG12 [C5DF50_LACTC]

13. mevalonate kinase (UTP) (r_0738), EC 2.7.1.36
   (R)-mevalonate + UTP → (R)-5-phosphomevalonic acid + H+ + UDP  (cytoplasm)
   Genes: ERG12 [C5DF50_LACTC]

14. acetyl-CoA C-acetyltransferase (r_0104), EC 2.3.1.9
   2 acetyl-CoA ⇌ acetoacetyl-CoA + CoA  (mitochondrion)
   Genes: ERG10 [C5DIB4_LACTC]

15. hydroxymethylglutaryl CoA synthase (r_0560), EC 2.3.3.10
   acetoacetyl-CoA + acetyl-CoA + H2O → 3-hydroxy-3-methylglutaryl-CoA + CoA + H+  (mitochondrion)
   Genes: ERG13 [C5DIY6_LACTC]

16. CAAX farnesyltransferase (r_0249), EC 2.5.1.58
   4-hydroxybenzoate + nonaprenyl diphosphate ⇌ diphosphate + 2 H+ + nonaprenyl 4-hydroxybenzoate  (cytoplasm)
   Genes: RAM1 [C5DL64_LACTC] and RAM2 [C5DDF8_LACTC]

17. cis-prenyltransferase step 01 (r_0281), EC 2.5.1.87
   farnesyl diphosphate + isopentenyl diphosphate → diphosphate + geranylgeranyl diphosphate  (lipid particle)
   Genes: RER2 [C5DNE9_LACTC] or SRT1 [C5DGF5_LACTC]

18. cis-prenyltransferase step 02 (r_0282), EC 2.5.1.87
   geranylgeranyl diphosphate + isopentenyl diphosphate → diphosphate + pentaprenyl diphosphate  (lipid particle)
   Genes: RER2 [C5DNE9_LACTC] or SRT1 [C5DGF5_LACTC]

19. cis-prenyltransferase step 03 (r_0283), EC 2.5.1.87
   isopentenyl diphosphate + pentaprenyl diphosphate → diphosphate + hexaprenyl diphosphate  (lipid particle)
   Genes: RER2 [C5DNE9_LACTC] or SRT1 [C5DGF5_LACTC]

20. cis-prenyltransferase step 04 (r_0284), EC 2.5.1.87
   hexaprenyl diphosphate + isopentenyl diphosphate → diphosphate + heptaprenyl diphosphate  (lipid particle)
   Genes: RER2 [C5DNE9_LACTC] or SRT1 [C5DGF5_LACTC]

21. cis-prenyltransferase step 05 (r_0285), EC 2.5.1.87
   heptaprenyl diphosphate + isopentenyl diphosphate → diphosphate + octaprenyl diphosphate  (lipid particle)
   Genes: RER2 [C5DNE9_LACTC] or SRT1 [C5DGF5_LACTC]

22. cis-prenyltransferase step 06 (r_0286), EC 2.5.1.87
   isopentenyl diphosphate + octaprenyl diphosphate → diphosphate + nonaprenyl diphosphate  (lipid particle)
   Genes: RER2 [C5DNE9_LACTC] or SRT1 [C5DGF5_LACTC]

23. cis-prenyltransferase step 07 (r_0287), EC 2.5.1.87
   isopentenyl diphosphate + nonaprenyl diphosphate → decaprenyl diphosphate + diphosphate  (lipid particle)
   Genes: RER2 [C5DNE9_LACTC] or SRT1 [C5DGF5_LACTC]

24. cis-prenyltransferase step 08 (r_0288), EC 2.5.1.87
   decaprenyl diphosphate + isopentenyl diphosphate → diphosphate + undecaprenyl diphosphate  (lipid particle)
   Genes: RER2 [C5DNE9_LACTC] or SRT1 [C5DGF5_LACTC]

25. cis-prenyltransferase step 09 (r_0289), EC 2.5.1.87
   isopentenyl diphosphate + undecaprenyl diphosphate → diphosphate + dodecaprenyl diphosphate  (lipid particle)
   Genes: RER2 [C5DNE9_LACTC] or SRT1 [C5DGF5_LACTC]

26. cis-prenyltransferase step 10 (r_0290), EC 2.5.1.87
   dodecaprenyl diphosphate + isopentenyl diphosphate → diphosphate + tridecaprenyl diphosphate  (lipid particle)
   Genes: RER2 [C5DNE9_LACTC] or SRT1 [C5DGF5_LACTC]

27. cis-prenyltransferase step 11 (r_0291), EC 2.5.1.87
   isopentenyl diphosphate + tridecaprenyl diphosphate → diphosphate + tetradecaprenyl diphosphate  (lipid particle)
   Genes: RER2 [C5DNE9_LACTC] or SRT1 [C5DGF5_LACTC]

28. cis-prenyltransferase step 12 (r_0292), EC 2.5.1.87
   isopentenyl diphosphate + tetradecaprenyl diphosphate → diphosphate + pentadecaprenyl diphosphate  (lipid particle)
   Genes: RER2 [C5DNE9_LACTC] or SRT1 [C5DGF5_LACTC]

29. cis-prenyltransferase step 13 (r_0293), EC 2.5.1.87
   isopentenyl diphosphate + pentadecaprenyl diphosphate → diphosphate + hexadecaprenyl diphosphate  (lipid particle)
   Genes: RER2 [C5DNE9_LACTC] or SRT1 [C5DGF5_LACTC]

30. cis-prenyltransferase step 14 (r_0294), EC 2.5.1.87
   hexadecaprenyl diphosphate + isopentenyl diphosphate ⇌ diphosphate + heptadecaprenyl diphosphate  (lipid particle)
   Genes: RER2 [C5DNE9_LACTC] or SRT1 [C5DGF5_LACTC]

31. cis-prenyltransferase step 15 (r_0295), EC 2.5.1.87
   heptadecaprenyl diphosphate + isopentenyl diphosphate ⇌ diphosphate + octadecaprenyl diphosphate  (lipid particle)
   Genes: RER2 [C5DNE9_LACTC] or SRT1 [C5DGF5_LACTC]

32. cis-prenyltransferase step 16 (r_0296), EC 2.5.1.87
   isopentenyl diphosphate + octadecaprenyl diphosphate → diphosphate + nonadecaprenyl diphosphate  (lipid particle)
   Genes: RER2 [C5DNE9_LACTC] or SRT1 [C5DGF5_LACTC]

33. cis-prenyltransferase step 17 (r_0297), EC 2.5.1.87
   isopentenyl diphosphate + nonadecaprenyl diphosphate → diphosphate + icosaprenyl diphosphate  (lipid particle)
   Genes: RER2 [C5DNE9_LACTC] or SRT1 [C5DGF5_LACTC]

34. cis-prenyltransferase step 18 (r_0298), EC 2.5.1.87
   icosaprenyl diphosphate + isopentenyl diphosphate → diphosphate + henicosaprenyl diphosphate  (lipid particle)
   Genes: RER2 [C5DNE9_LACTC] or SRT1 [C5DGF5_LACTC]

35. cis-prenyltransferase step 19 (r_0299), EC 2.5.1.87
   henicosaprenyl diphosphate + isopentenyl diphosphate → diphosphate + docosaprenyl diphosphate  (lipid particle)
   Genes: RER2 [C5DNE9_LACTC] or SRT1 [C5DGF5_LACTC]

36. trans-pentaprenyltranstransferase (r_1047), EC 2.5.1.-
   isopentenyl diphosphate + pentaprenyl diphosphate → diphosphate + hexaprenyl diphosphate  (mitochondrion)
   Genes: COQ1 [C5DNE8_LACTC]

Genes: ERG10, RAM1, RAM2, RER2, SRT1, ERG20, BTS1, HMG2, HMG1, ERG13, IDI1, ERG12, MVD1, ERG8, COQ1